MapMan bin: Vesicle trafficking > post-Golgi trafficking > target membrane fusion > membrane fusion complexes > Qb-type SNARE components > membrin-group component
Species: Oryza sativa ssp. indica
Database: MapMan bin assignment (PLAZA 5.0)
Identifier: 22.3.5.1.2.2
Parent bin: Vesicle trafficking > post-Golgi trafficking > target membrane fusion > membrane fusion complexes > Qb-type SNARE components

Genes assigned to this bin (1):
- OsR498G0306696800.01
